Organism: Actinoplanes philippinensis. Proteins placed by automatic annotation (unreviewed entries).

Sub-pathway: dUMP from dCTP
Step 1 of 1: dCTP deaminase (dUMP-forming) (EC 3.5.4.30). Genes: dcd (SAMN05421541_117101, A0A1I2KK45)
  dCTP + 2 H2O = dUMP + NH4(+) + diphosphate [RHEA:19205]

Sub-pathway: dUMP from dCTP (dUTP route)
Step 2 of 2: dUTP diphosphatase (EC 3.6.1.23). Genes: dut (SAMN05421541_113120, A0A1I2JTM7)
  dUTP + H2O = dUMP + diphosphate + H(+) [RHEA:10248]

Pathway: dUMP biosynthesis (pyrimidine metabolism) in Actinoplanes philippinensis.
